Organism: Glycine soja

Inferred computationally, by protein orthology, from the curated rice pathway; names of forms and residue numbers follow that pathway's proteins.

Steps (the source gives no order):

Reaction 1: leucopelargonidin+alpha-ketoglutarate+O2->pelargonidin+succinate+CO2+H2O
Equation: leucopelargonidin + 2OG + O2 -> pelargonidin + SUCCA + CO2 + H2O
Takes place in: cytosol
Where:
  leucopelargonidin = cis-3,4-leucopelargonidin
  2OG = 2-oxoglutarate(2-)
  pelargonidin = pelargonidin chloride
  SUCCA = succinate(2-)

Reaction 2: Leucocyanidin oxygenase
Equation: leucocyanidin + 2OG + O2 -> cyanidin + SUCCA + CO2 + H2O
Takes place in: cytosol
Catalysed by: Homologues of leucoanthocyanidin dioxygenase (LOC_OS01G27490.1), 2-oxoglutarate-dependent dioxygenase activity (EC 1.14.11)
Where:
  cyanidin = cyanidin cation
  Homologues of leucoanthocyanidin dioxygenase (LOC_OS01G27490.1) = any of LOC114424222, LOC114374275

Participating genes (2): LOC114374275, LOC114424222

These steps make up the pathway: Anthocyanin biosynthesis (pelargonidin 3-O-glucoside, cyanidin 3-O-glucoside)
Plant Reactome R-GSO-1119440; GO: anthocyanin-containing compound biosynthetic process (GO:0009718)

Parent pathway: Secondary metabolism